NAD(+) biosynthesis in Nakamurella panacisegetis

Class: Cofactor biosynthesis. Proteins placed by automatic annotation (unreviewed entries).

Sub-pathway: iminoaspartate from L-aspartate (oxidase route)
Step 1 of 1: L-aspartate oxidase (EC 1.4.3.16). Genes: SAMN04515671_3390 (A0A1H0R4A3)
  L-aspartate + O2 = iminosuccinate + H2O2 [RHEA:25876]

Sub-pathway: nicotinate D-ribonucleotide from nicotinate
Step 1 of 1: nicotinate phosphoribosyltransferase (EC 6.3.4.21). Genes: SAMN04515671_0025 (A0A1H0HE25)
  5-phospho-alpha-D-ribose 1-diphosphate + nicotinate + ATP + H2O = nicotinate beta-D-ribonucleotide + ADP + phosphate + diphosphate [RHEA:36163]

Sub-pathway: quinolinate from L-kynurenine
Step 2 of 3: kynureninase (EC 3.7.1.3). Genes: SAMN04515671_2086 (A0A1H0MSS0)
  3-hydroxy-L-kynurenine + H2O = 3-hydroxyanthranilate + L-alanine + H(+) [RHEA:25143]
  L-kynurenine + H2O = anthranilate + L-alanine + H(+) [RHEA:16813]

Sub-pathway: nicotinate D-ribonucleotide from quinolinate
Step 1 of 1: nicotinate-nucleotide diphosphorylase (carboxylating) (EC 2.4.2.19). Genes: SAMN04515671_3391 (A0A1H0R4N8)
  nicotinate beta-D-ribonucleotide + CO2 + diphosphate = quinolinate + 5-phospho-alpha-D-ribose 1-diphosphate + 2 H(+) [RHEA:12733]

Sub-pathway: deamido-NAD(+) from nicotinate D-ribonucleotide
Step 1 of 1: nicotinate-nucleotide adenylyltransferase (EC 2.7.7.18). Genes: nadD (SAMN04515671_0218, A0A1H0HUG4)
  nicotinate beta-D-ribonucleotide + ATP + H(+) = deamido-NAD(+) + diphosphate [RHEA:22860]

Sub-pathway: NAD(+) from deamido-NAD(+) (L-Gln route)
Step 1 of 1: NAD(+) synthase (glutamine-hydrolyzing) (EC 6.3.5.1). Genes: nadE (SAMN04515671_1481, A0A1H0KYL1)
  deamido-NAD(+) + L-glutamine + ATP + H2O = L-glutamate + AMP + diphosphate + NAD(+) + H(+) [RHEA:24384]

Not placed at a step:
Other members. Genes: SAMN04515671_3389 (A0A1H0R4C2)
